Glycine biosynthesis in Kluyvera georgiana ATCC 51603

Class: Amino-acid biosynthesis. Proteins placed by automatic annotation (unreviewed entries).

Sub-pathway: glycine from L-serine
Step 1 of 1: glycine hydroxymethyltransferase (EC 2.1.2.1). Genes: glyA (M989_01281, A0A1B7K4P2)
  (6R)-5,10-methylene-5,6,7,8-tetrahydrofolate + glycine + H2O = (6S)-5,6,7,8-tetrahydrofolate + L-serine [RHEA:15481]
